Organism: Pseudomonas bijieensis. Proteins placed by automatic annotation (unreviewed entries).

Sub-pathway: AMP from ADP
Step 1 of 1: adenylate kinase (EC 2.7.4.3). Genes: adk (GN234_12765, A0A6N1CBY2)
  AMP + ATP = 2 ADP [RHEA:12973]

Pathway: AMP biosynthesis via salvage pathway (purine metabolism) in Pseudomonas bijieensis.
